# RNA processing > ribonuclease activities > RNA-dependent RNase P complex > component RPP29/POP4

Organism: Carpinus fangiana
Source: MapMan bin assignment (PLAZA 5.0)

Genes assigned to this bin (2):
- Cfa017510
- Cfa025603

Identifier: 16.6.3.4
Parent bin: RNA processing > ribonuclease activities > RNA-dependent RNase P complex
